Purine metabolism - Caulobacter henricii
KEGG pathway chq00230
Organism: Caulobacter henricii (Prokaryotes > Bacteria > Alphaproteobacteria > Caulobacter)
Genes are placed on KEGG's reference pathway by orthology. The organism may not use every step.
Class: Metabolism > Nucleotide metabolism

De novo purine biosynthesis, PRPP + glutamine => IMP (module M00048, complete in this genome):
(1) 5-Phospho-alpha-D-ribose 1-diphosphate + L-Glutamine => 5-Phosphoribosylamine. 5-Phosphoribosylamine + Diphosphate + L-Glutamate <=> L-Glutamine + 5-Phospho-alpha-D-ribose 1-diphosphate + H2O (R01072, EC 2.4.2.14). Catalysed by amidophosphoribosyltransferase: AQ619_08105.
(2) 5-Phosphoribosylamine => 5'-Phosphoribosylglycinamide. ATP + 5-Phosphoribosylamine + Glycine <=> ADP + Orthophosphate + 5'-Phosphoribosylglycinamide (R04144, EC 6.3.4.13). Catalysed by phosphoribosylamine---glycine ligase: AQ619_15835.
(3) 5'-Phosphoribosylglycinamide => 5'-Phosphoribosyl-N-formylglycinamide. 10-Formyltetrahydrofolate + 5'-Phosphoribosylglycinamide <=> Tetrahydrofolate + 5'-Phosphoribosyl-N-formylglycinamide (R04325, EC 2.1.2.2). Catalysed by phosphoribosylglycinamide formyltransferase 1: AQ619_08290.
(4) 5'-Phosphoribosyl-N-formylglycinamide => 2-(Formamido)-N1-(5'-phosphoribosyl)acetamidine. ATP + 5'-Phosphoribosyl-N-formylglycinamide + L-Glutamine + H2O <=> ADP + Orthophosphate + 2-(Formamido)-N1-(5'-phosphoribosyl)acetamidine + L-Glutamate (R04463, EC 6.3.5.3). Catalysed by phosphoribosylformylglycinamidine synthase subunit PurS: AQ619_05375; phosphoribosylformylglycinamidine synthase subunit PurQ / glutaminase: AQ619_05350; phosphoribosylformylglycinamidine synthase subunit PurL: AQ619_05330.
(5) 2-(Formamido)-N1-(5'-phosphoribosyl)acetamidine => Aminoimidazole ribotide. ATP + 2-(Formamido)-N1-(5'-phosphoribosyl)acetamidine <=> ADP + Orthophosphate + Aminoimidazole ribotide (R04208, EC 6.3.3.1). Catalysed by phosphoribosylformylglycinamidine cyclo-ligase: AQ619_08295.
(6) Aminoimidazole ribotide => 5-Carboxyamino-1-(5-phospho-D-ribosyl)imidazole. ATP + Aminoimidazole ribotide + HCO3- <=> ADP + Orthophosphate + 5-Carboxyamino-1-(5-phospho-D-ribosyl)imidazole (R07404, EC 6.3.4.18). Catalysed by 5-(carboxyamino)imidazole ribonucleotide synthase: AQ619_15350.
(7) 5-Carboxyamino-1-(5-phospho-D-ribosyl)imidazole <=> 1-(5-Phospho-D-ribosyl)-5-amino-4-imidazolecarboxylate (R07405, EC 5.4.99.18). Catalysed by 5-(carboxyamino)imidazole ribonucleotide mutase: purE (AQ619_15345).
(8) 1-(5-Phospho-D-ribosyl)-5-amino-4-imidazolecarboxylate <=> 1-(5'-Phosphoribosyl)-5-amino-4-(N-succinocarboxamide)-imidazole. ATP + 1-(5-Phospho-D-ribosyl)-5-amino-4-imidazolecarboxylate + L-Aspartate <=> ADP + Orthophosphate + 1-(5'-Phosphoribosyl)-5-amino-4-(N-succinocarboxamide)-imidazole (R04591, EC 6.3.2.6). Catalysed by phosphoribosylaminoimidazole-succinocarboxamide synthase: AQ619_05380.
(9) 1-(5'-Phosphoribosyl)-5-amino-4-(N-succinocarboxamide)-imidazole <=> 1-(5'-Phosphoribosyl)-5-amino-4-imidazolecarboxamide. 1-(5'-Phosphoribosyl)-5-amino-4-(N-succinocarboxamide)-imidazole <=> Fumarate + 1-(5'-Phosphoribosyl)-5-amino-4-imidazolecarboxamide (R04559, EC 4.3.2.2). Catalysed by adenylosuccinate lyase: AQ619_05405.
(10) 1-(5'-Phosphoribosyl)-5-amino-4-imidazolecarboxamide => 1-(5'-Phosphoribosyl)-5-formamido-4-imidazolecarboxamide. 10-Formyltetrahydrofolate + 1-(5'-Phosphoribosyl)-5-amino-4-imidazolecarboxamide <=> Tetrahydrofolate + 1-(5'-Phosphoribosyl)-5-formamido-4-imidazolecarboxamide (R04560, EC 2.1.2.3). Catalysed by phosphoribosylaminoimidazolecarboxamide formyltransferase / IMP cyclohydrolase: purH (AQ619_16645).
(11) 1-(5'-Phosphoribosyl)-5-formamido-4-imidazolecarboxamide <=> IMP. IMP + H2O <=> 1-(5'-Phosphoribosyl)-5-formamido-4-imidazolecarboxamide (R01127, EC 3.5.4.10). Catalysed by phosphoribosylaminoimidazolecarboxamide formyltransferase / IMP cyclohydrolase: purH.

Adenine ribonucleotide degradation, AMP => Urate (module M00958, complete in this genome):
(1) AMP => IMP. Reaction R00181. No gene is listed for this step.
(2) IMP => Inosine. IMP + H2O <=> Inosine + Orthophosphate (R01126, EC 3.1.3.5). Catalysed by 5'/3'-nucleotidase: AQ619_11295.
(3) From the substrate of step 1: AMP => Adenosine. AMP + H2O <=> Adenosine + Orthophosphate (R00183, EC 3.1.3.5). Catalysed by 5'/3'-nucleotidase: AQ619_11295.
(4) Adenosine => Inosine. Adenosine + H2O <=> Inosine + Ammonia (R01560, EC 3.5.4.4). Catalysed by purine-nucleoside/S-methyl-5'-thioadenosine phosphorylase / adenosine deaminase: AQ619_01825.
(5) Inosine <=> Hypoxanthine. Inosine + Orthophosphate <=> Hypoxanthine + alpha-D-Ribose 1-phosphate (R01863, EC 2.4.2.1). Catalysed by purine-nucleoside/S-methyl-5'-thioadenosine phosphorylase / adenosine deaminase: AQ619_01825.
(6) Hypoxanthine => Xanthine. Hypoxanthine + NAD+ + H2O <=> Xanthine + NADH + H+ (R01768, EC 1.17.1.4). Catalysed by xanthine dehydrogenase small subunit: AQ619_04430; xanthine dehydrogenase large subunit: AQ619_04435.
(7) Xanthine => Urate. Xanthine + NAD+ + H2O <=> Urate + NADH + H+ (R02103, EC 1.17.1.4). Catalysed by xanthine dehydrogenase small subunit: AQ619_04430; xanthine dehydrogenase large subunit: AQ619_04435.

Guanine ribonucleotide biosynthesis, IMP => GDP,GTP (module M00050, complete in this genome):
(1) IMP => Xanthosine 5'-phosphate. IMP + NAD+ + H2O <=> Xanthosine 5'-phosphate + NADH + H+ (R01130, EC 1.1.1.205). Catalysed by IMP dehydrogenase: AQ619_07940.
(2) Xanthosine 5'-phosphate => GMP. ATP + Xanthosine 5'-phosphate + Ammonia <=> AMP + Diphosphate + GMP (R01230, EC 6.3.5.2). Catalysed by GMP synthase (glutamine-hydrolysing): guaA (AQ619_07955). Alternatively: ATP + Xanthosine 5'-phosphate + L-Glutamine + H2O <=> AMP + Diphosphate + GMP + L-Glutamate (R01231, EC 6.3.5.2). Catalysed by GMP synthase (glutamine-hydrolysing): guaA.
(3) GMP <=> GDP. ATP + GMP <=> ADP + GDP (R00332, EC 2.7.4.8). Catalysed by guanylate kinase: AQ619_08205.
(4) GDP <=> GTP. ATP + GDP <=> ADP + GTP (R00330, EC 2.7.4.6). Catalysed by nucleoside-diphosphate kinase: ndk (AQ619_08270).

Adenine ribonucleotide biosynthesis, IMP => ADP,ATP (module M00049, complete in this genome):
(1) IMP => N6-(1,2-Dicarboxyethyl)-AMP. GTP + IMP + L-Aspartate <=> GDP + Orthophosphate + N6-(1,2-Dicarboxyethyl)-AMP (R01135, EC 6.3.4.4). Catalysed by adenylosuccinate synthase: AQ619_03175.
(2) N6-(1,2-Dicarboxyethyl)-AMP => AMP. N6-(1,2-Dicarboxyethyl)-AMP <=> Fumarate + AMP (R01083, EC 4.3.2.2). Catalysed by adenylosuccinate lyase: AQ619_05405.
(3) AMP <=> ADP. ATP + AMP <=> 2 ADP (R00127, EC 2.7.4.3). Catalysed by adenylate kinase: AQ619_06325.
(4) ADP <=> ATP. ATP + NDP <=> ADP + Nucleoside triphosphate (R00331, EC 2.7.4.6). Catalysed by nucleoside-diphosphate kinase: ndk.

Deoxyribonucleotide biosynthesis, ADP/GDP/CDP/UDP => dATP/dGTP/dCTP/dUTP (module M00053, complete in this genome):
(1) ADP => dADP. dADP + Thioredoxin disulfide + H2O <=> Thioredoxin + ADP (R02017, EC 1.17.4.1). Catalysed by ribonucleoside-diphosphate reductase alpha chain: AQ619_09200, AQ619_01030; ribonucleoside-diphosphate reductase beta chain: AQ619_01185.
(2) dADP <=> dATP. ATP + dADP <=> ADP + dATP (R01137, EC 2.7.4.6). Catalysed by nucleoside-diphosphate kinase: ndk.
(3) New starting compound: GDP => dGDP. dGDP + Thioredoxin disulfide + H2O <=> GDP + Thioredoxin (R02019, EC 1.17.4.1). Catalysed by ribonucleoside-diphosphate reductase alpha chain: AQ619_09200, AQ619_01030; ribonucleoside-diphosphate reductase beta chain: AQ619_01185.
(4) dGDP <=> dGTP. ATP + dGDP <=> ADP + dGTP (R01857, EC 2.7.4.6). Catalysed by nucleoside-diphosphate kinase: ndk.
(5) New starting compound: CDP => dCDP. dCDP + Thioredoxin disulfide + H2O <=> Thioredoxin + CDP (R02024, EC 1.17.4.1). Catalysed by ribonucleoside-diphosphate reductase alpha chain: AQ619_09200, AQ619_01030; ribonucleoside-diphosphate reductase beta chain: AQ619_01185.
(6) dCDP => dCTP. ATP + dCDP <=> ADP + dCTP (R02326, EC 2.7.4.6). Catalysed by nucleoside-diphosphate kinase: ndk.
(7) New starting compound: UDP => dUDP. dUDP + Thioredoxin disulfide + H2O <=> Thioredoxin + UDP (R02018, EC 1.17.4.1). Catalysed by ribonucleoside-diphosphate reductase alpha chain: AQ619_09200, AQ619_01030; ribonucleoside-diphosphate reductase beta chain: AQ619_01185.
(8) dUDP => dUTP. ATP + dUDP <=> ADP + dUTP (R02331, EC 2.7.4.6). Catalysed by nucleoside-diphosphate kinase: ndk.

Guanine ribonucleotide degradation, GMP => Urate (module M00959, complete in this genome):
(1) GMP => Guanosine. GMP + H2O <=> Guanosine + Orthophosphate (R01227, EC 3.1.3.5). Catalysed by 5'/3'-nucleotidase: AQ619_11295.
(2) Guanosine <=> Guanine. Guanosine + Orthophosphate <=> Guanine + alpha-D-Ribose 1-phosphate (R02147, EC 2.4.2.1). Catalysed by purine-nucleoside/S-methyl-5'-thioadenosine phosphorylase / adenosine deaminase: AQ619_01825.
(3) Guanine => Xanthine. Guanine + H2O <=> Xanthine + Ammonia (R01676, EC 3.5.4.3). Catalysed by guanine deaminase: AQ619_04445.
(4) Xanthine => Urate. Reaction R02103 (AQ619_04430, AQ619_04435), as in step 7 of module M00958.

Purine degradation, xanthine => urea (module M00546, partly present):
(1) Xanthine => Urate. Reaction R02103 (AQ619_04430, AQ619_04435), as in step 7 of module M00958.
(2) Urate => 5-Hydroxyisourate. Reaction R02106 or R09514. No gene is listed for this step.
(3) 5-Hydroxyisourate => 5-Hydroxy-2-oxo-4-ureido-2,5-dihydro-1H-imidazole-5-carboxylate. 5-Hydroxyisourate + H2O <=> 5-Hydroxy-2-oxo-4-ureido-2,5-dihydro-1H-imidazole-5-carboxylate (R06601, EC 3.5.2.17). Catalysed by 5-hydroxyisourate hydrolase: AQ619_04425.
(4) 5-Hydroxy-2-oxo-4-ureido-2,5-dihydro-1H-imidazole-5-carboxylate => (S)-Allantoin. 5-Hydroxy-2-oxo-4-ureido-2,5-dihydro-1H-imidazole-5-carboxylate <=> (S)-Allantoin + CO2 (R06604, EC 4.1.1.97). Catalysed by 2-oxo-4-hydroxy-4-carboxy-5-ureidoimidazoline decarboxylase: AQ619_04490.
(5) (S)-Allantoin <=> Allantoate. (S)-Allantoin + H2O <=> Allantoate (R02425, EC 3.5.2.5). Catalysed by allantoinase: AQ619_04495.
(6) Allantoate <=> Urea. Reaction R02422. No gene is listed for this step.

Further reactions:
* D-Ribose 5-phosphate => 5-Phospho-alpha-D-ribose 1-diphosphate. ATP + D-Ribose 5-phosphate <=> AMP + 5-Phospho-alpha-D-ribose 1-diphosphate (R01049, EC 2.7.6.1). Catalysed by ribose-phosphate pyrophosphokinase: AQ619_01820.
* AMP => Adenine. AMP + H2O <=> Adenine + D-Ribose 5-phosphate (R00182, EC 3.2.2.4). Catalysed by AMP nucleosidase: AQ619_01210.
* Adenine => Hypoxanthine. Adenine + H2O <=> Hypoxanthine + Ammonia (R01244, EC 3.5.4.2). Catalysed by adenine deaminase: AQ619_14695.
* Hypoxanthine => IMP. IMP + Diphosphate <=> Hypoxanthine + 5-Phospho-alpha-D-ribose 1-diphosphate (R01132, EC 2.4.2.8). Catalysed by hypoxanthine phosphoribosyltransferase: AQ619_10775.
* dAMP <=> dADP. ATP + dAMP <=> ADP + dADP (R01547, EC 2.7.4.3). Catalysed by adenylate kinase: AQ619_06325.
* dAMP <=> Deoxyadenosine. dAMP + H2O <=> Deoxyadenosine + Orthophosphate (R02088, EC 3.1.3.5, 3.1.3.89). Catalysed by 5'/3'-nucleotidase: AQ619_11295; 5'-nucleotidase: AQ619_09605.
* Adenosine <=> Adenine. Adenosine + Orthophosphate <=> Adenine + alpha-D-Ribose 1-phosphate (R01561, EC 2.4.2.1). Catalysed by purine-nucleoside/S-methyl-5'-thioadenosine phosphorylase / adenosine deaminase: AQ619_01825.
* Xanthine => Xanthosine 5'-phosphate. Xanthosine 5'-phosphate + Diphosphate <=> Xanthine + 5-Phospho-alpha-D-ribose 1-diphosphate (R02142, EC 2.4.2.8). Catalysed by hypoxanthine phosphoribosyltransferase: AQ619_10775.
* Xanthosine 5'-phosphate => Xanthosine. Xanthosine 5'-phosphate + H2O <=> Xanthosine + Orthophosphate (R02719, EC 3.1.3.5). Catalysed by 5'/3'-nucleotidase: AQ619_11295.
* Allantoate => (S)-Ureidoglycine. Allantoate + H2O <=> (S)-Ureidoglycine + Ammonia + CO2 (R02423, EC 3.5.3.9). Catalysed by allantoate deiminase: AQ619_04505.
* (S)-Ureidoglycolate <=> Urea + Glyoxylate. (S)-Ureidoglycolate <=> Glyoxylate + Urea (R00776, EC 4.3.2.3). Catalysed by ureidoglycolate lyase: AQ619_16850.
* (S)-Ureidoglycine => Glycine + Oxalureate. (S)-Ureidoglycine + Glyoxylate <=> Glycine + Oxalureate (R10908, EC 2.6.1.112). Catalysed by (S)-ureidoglycine---glyoxylate transaminase: AQ619_04500.
* Guanine => GMP. GMP + Diphosphate <=> Guanine + 5-Phospho-alpha-D-ribose 1-diphosphate (R01229, EC 2.4.2.8). Catalysed by hypoxanthine phosphoribosyltransferase: AQ619_10775.
* dGTP => dGMP. dGTP + H2O <=> dGMP + Diphosphate (R01855, EC 3.6.1.-). Catalysed by XTP/dITP diphosphohydrolase: AQ619_16405.
* dGMP <=> Deoxyguanosine. dGMP + H2O <=> Deoxyguanosine + Orthophosphate (R01968, EC 3.1.3.5, 3.1.3.89). Catalysed by 5'/3'-nucleotidase: AQ619_11295; 5'-nucleotidase: AQ619_09605.
* dGMP <=> dGDP. ATP + dGMP <=> ADP + dGDP (R02090, EC 2.7.4.8). Catalysed by guanylate kinase: AQ619_08205.
* N6-Succino-2-amino-2'-deoxyadenylate => dZMP. N6-Succino-2-amino-2'-deoxyadenylate <=> dZMP + Fumarate (R12851, EC 4.3.2.2). Catalysed by adenylosuccinate lyase: AQ619_05405.
* dZMP => dZDP. dZMP + ATP <=> dZDP + ADP (R12852, EC 2.7.4.8). Catalysed by guanylate kinase: AQ619_08205.
* dZDP => dZTP. dZDP + ATP <=> dZTP + ADP (R12853, EC 2.7.4.6). Catalysed by nucleoside-diphosphate kinase: ndk.
* dGTP => Deoxyguanosine. dGTP + H2O <=> Deoxyguanosine + Triphosphate (R01856, EC 3.1.5.1). Catalysed by dGTPase: AQ619_11345.
* GTP => Guanosine 3'-diphosphate 5'-triphosphate. ATP + GTP <=> AMP + Guanosine 3'-diphosphate 5'-triphosphate (R00429, EC 2.7.6.5). Catalysed by GTP diphosphokinase / guanosine-3',5'-bis(diphosphate) 3'-diphosphatase: AQ619_10180.
* Guanosine 3'-diphosphate 5'-triphosphate <=> Guanosine 3',5'-bis(diphosphate). Guanosine 3'-diphosphate 5'-triphosphate + H2O <=> Guanosine 3',5'-bis(diphosphate) + Orthophosphate (R03409, EC 3.6.1.11, 3.6.1.40). Catalysed by exopolyphosphatase / guanosine-5'-triphosphate,3'-diphosphate pyrophosphatase: AQ619_07925, AQ619_08315.
* Guanosine 3',5'-bis(diphosphate) <=> GDP. Guanosine 3',5'-bis(diphosphate) + H2O <=> GDP + Diphosphate (R00336, EC 3.1.7.2). Catalysed by GTP diphosphokinase / guanosine-3',5'-bis(diphosphate) 3'-diphosphatase: AQ619_10180.
* IDP <=> ITP. ATP + IDP <=> ADP + ITP (R00722, EC 2.7.4.6). Catalysed by nucleoside-diphosphate kinase: ndk.
* ITP => IMP. ITP + H2O <=> IMP + Diphosphate (R00720, EC 3.6.1.66). Catalysed by XTP/dITP diphosphohydrolase: AQ619_16405.
* alpha-D-Ribose 1-phosphate <=> D-Ribose 5-phosphate (R01057, EC 5.4.2.2). Catalysed by phosphoglucomutase: AQ619_16725; phosphomannomutase / phosphoglucomutase: AQ619_11050.
* XTP => Xanthosine 5'-phosphate. XTP + H2O <=> Xanthosine 5'-phosphate + Diphosphate (R02720, EC 3.6.1.66). Catalysed by XTP/dITP diphosphohydrolase: AQ619_16405.
* dIDP <=> dITP. ATP + dIDP <=> ADP + dITP (R03530, EC 2.7.4.6). Catalysed by nucleoside-diphosphate kinase: ndk.
* dITP => 2'-Deoxyinosine 5'-phosphate. dITP + H2O <=> 2'-Deoxyinosine 5'-phosphate + Diphosphate (R03531, EC 3.6.1.66). Catalysed by XTP/dITP diphosphohydrolase: AQ619_16405.
* 2',3'-Cyclic AMP => 3'-AMP. 2',3'-Cyclic AMP + H2O <=> 3'-AMP (R03537, EC 3.1.4.16). Catalysed by 2',3'-cyclic-nucleotide 2'-phosphodiesterase: AQ619_15095.
* 3'-AMP => Adenosine. 3'-AMP + H2O <=> Adenosine + Orthophosphate (R01562, EC 3.1.3.6). Catalysed by 5'/3'-nucleotidase: AQ619_11295.
* 2',3'-Cyclic GMP => Guanosine 3'-phosphate. 2',3'-Cyclic GMP + H2O <=> Guanosine 3'-phosphate (R05135, EC 3.1.4.16). Catalysed by 2',3'-cyclic-nucleotide 2'-phosphodiesterase: AQ619_15095.
* Guanosine 3'-phosphate => Guanosine. Guanosine 3'-phosphate + H2O <=> Guanosine + Orthophosphate (R02148, EC 3.1.3.6). Catalysed by 5'/3'-nucleotidase: AQ619_11295.
* Sulfate => Adenylyl sulfate. ATP + Sulfate <=> Diphosphate + Adenylyl sulfate (R00529, EC 2.7.7.4). Catalysed by bifunctional enzyme CysN/CysC: AQ619_07465; sulfate adenylyltransferase subunit 2: AQ619_07470.
* Adenylyl sulfate => 3'-Phosphoadenylyl sulfate. ATP + Adenylyl sulfate <=> ADP + 3'-Phosphoadenylyl sulfate (R00509, EC 2.7.1.25). Catalysed by bifunctional enzyme CysN/CysC: AQ619_07465.

Modules complete in this genome:
* De novo purine biosynthesis, PRPP + glutamine => IMP (M00048)
* Adenine ribonucleotide biosynthesis, IMP => ADP,ATP (M00049)
* Guanine ribonucleotide biosynthesis, IMP => GDP,GTP (M00050)
* Deoxyribonucleotide biosynthesis, ADP/GDP/CDP/UDP => dATP/dGTP/dCTP/dUTP (M00053)
* PRPP biosynthesis, ribose-5P => PRPP (M00005)
* Guanine ribonucleotide degradation, GMP => Urate (M00959)
* Adenine ribonucleotide degradation, AMP => Urate (M00958)
